L-proline degradation into L-glutamate in Flavobacterium cheongpyeongense

Class: Amino-acid degradation. Proteins placed by automatic annotation (unreviewed entries).

Sub-pathway: L-glutamate from L-proline
Step 1 of 2: proline dehydrogenase (EC 1.5.5.2). Genes: DMB65_03295 (A0A2V4BT63)
  L-proline + a quinone = (S)-1-pyrroline-5-carboxylate + a quinol + H(+) [RHEA:23784]
Step 2 of 2: L-glutamate gamma-semialdehyde dehydrogenase (EC 1.2.1.88). Genes: pruA (DMB65_08810, A0A2V4BTN4)
  L-glutamate 5-semialdehyde + NAD(+) + H2O = L-glutamate + NADH + 2 H(+) [RHEA:30235]
